A KEGG organism pathway
Organism: Gloeothece citriformis (Prokaryotes > Bacteria > Cyanobacteriota > Gloeothece)
The steps and any description are KEGG's general ones. This genome's genes are matched to them by orthology.

Reaction sequence 1
1) D-Fructose 6-phosphate => D-Glucosamine 6-phosphate. L-Glutamine + D-Fructose 6-phosphate <=> L-Glutamate + D-Glucosamine 6-phosphate (R00768, EC 2.6.1.16). Catalysed by glutamine---fructose-6-phosphate transaminase (isomerizing): PCC7424_2328.
2) D-Glucosamine 6-phosphate <=> alpha-D-Glucosamine 1-phosphate. alpha-D-Glucosamine 1-phosphate <=> D-Glucosamine 6-phosphate (R02060, EC 5.4.2.10). Catalysed by phosphoglucosamine mutase: PCC7424_4074.
3) alpha-D-Glucosamine 1-phosphate => N-Acetyl-alpha-D-glucosamine 1-phosphate. Acetyl-CoA + alpha-D-Glucosamine 1-phosphate <=> CoA + N-Acetyl-alpha-D-glucosamine 1-phosphate (R05332, EC 2.3.1.157). Catalysed by bifunctional UDP-N-acetylglucosamine pyrophosphorylase / glucosamine-1-phosphate N-acetyltransferase: PCC7424_5279.
4) N-Acetyl-alpha-D-glucosamine 1-phosphate => UDP-N-acetyl-alpha-D-glucosamine. UTP + N-Acetyl-alpha-D-glucosamine 1-phosphate <=> Diphosphate + UDP-N-acetyl-alpha-D-glucosamine (R00416, EC 2.7.7.23). Catalysed by bifunctional UDP-N-acetylglucosamine pyrophosphorylase / glucosamine-1-phosphate N-acetyltransferase: PCC7424_5279.
5) UDP-N-acetyl-alpha-D-glucosamine => UDP-N-acetyl-3-(1-carboxyvinyl)-D-glucosamine. Phosphoenolpyruvate + UDP-N-acetyl-alpha-D-glucosamine <=> UDP-N-acetyl-3-(1-carboxyvinyl)-D-glucosamine + Orthophosphate (R00660, EC 2.5.1.7). Catalysed by UDP-N-acetylglucosamine 1-carboxyvinyltransferase: PCC7424_1801.
6) UDP-N-acetyl-3-(1-carboxyvinyl)-D-glucosamine => UDP-N-acetylmuramate. UDP-N-acetylmuramate + NAD+ <=> UDP-N-acetyl-3-(1-carboxyvinyl)-D-glucosamine + NADH + H+ (R03191, EC 1.3.1.98). Catalysed by UDP-N-acetylmuramate dehydrogenase: PCC7424_2223. Alternatively: UDP-N-acetylmuramate + NADP+ <=> UDP-N-acetyl-3-(1-carboxyvinyl)-D-glucosamine + NADPH + H+ (R03192, EC 1.3.1.98). Catalysed by UDP-N-acetylmuramate dehydrogenase: PCC7424_2223.

Reaction sequence 2
1) alpha-D-Glucose => alpha-D-Glucose 6-phosphate. ATP + alpha-D-Glucose <=> ADP + alpha-D-Glucose 6-phosphate (R01786, EC 2.7.1.2). Catalysed by glucokinase: PCC7424_2333; glucokinase: PCC7424_5352.
2) alpha-D-Glucose 6-phosphate <=> D-Glucose 1-phosphate. D-Glucose 1-phosphate <=> alpha-D-Glucose 6-phosphate (R00959, EC 5.4.2.2). Catalysed by phosphoglucomutase: PCC7424_4132.
3) D-Glucose 1-phosphate <=> UDP-glucose. UTP + D-Glucose 1-phosphate <=> Diphosphate + UDP-glucose (R00289, EC 2.7.7.9). Catalysed by UTP---glucose-1-phosphate uridylyltransferase: PCC7424_1511.

Reaction sequence 3
1) D-Fructose 6-phosphate <=> D-Mannose 6-phosphate. D-Mannose 6-phosphate <=> D-Fructose 6-phosphate (R00772, EC 5.3.1.8). Catalysed by mannose-6-phosphate isomerase: PCC7424_0054, PCC7424_3325.
2) D-Mannose 6-phosphate <=> D-Mannose 1-phosphate (R01818, EC 5.4.2.8). Catalysed by mannose-1-phosphate guanylyltransferase / phosphomannomutase: PCC7424_0525.
3) D-Mannose 1-phosphate <=> GDP-mannose. GTP + D-Mannose 1-phosphate <=> Diphosphate + GDP-mannose (R00885, EC 2.7.7.13). Catalysed by mannose-1-phosphate guanylyltransferase: PCC7424_2951; mannose-1-phosphate guanylyltransferase / phosphomannomutase: PCC7424_0525.

Reaction sequence 4 (genes listed for only part of it)
1) UDP-glucose => UDP-glucuronate. UDP-glucose + H2O + 2 NAD+ <=> UDP-glucuronate + 2 NADH + 2 H+ (R00286, EC 1.1.1.22). Catalysed by UDPglucose 6-dehydrogenase: PCC7424_1850.
2) UDP-glucuronate => UDP-D-xylose. UDP-glucuronate <=> UDP-D-xylose + CO2 (R01384, EC 4.1.1.35). Catalysed by UDP-glucuronate decarboxylase: PCC7424_1851.
3) UDP-D-xylose <=> UDP-L-arabinose. Reaction R01473. No gene is listed for this step.

Further reactions
- 1,6-Anhydro-N-acetyl-beta-muramate => N-Acetylmuramic acid 6-phosphate. ATP + 1,6-Anhydro-N-acetyl-beta-muramate + H2O <=> ADP + N-Acetylmuramic acid 6-phosphate (R12755, EC 2.7.1.170). Catalysed by anhydro-N-acetylmuramic acid kinase: PCC7424_1008.
- alpha-D-Galactose 1-phosphate <=> UDP-alpha-D-galactose. UDP-glucose + alpha-D-Galactose 1-phosphate <=> D-Glucose 1-phosphate + UDP-alpha-D-galactose (R00955, EC 2.7.7.12). Catalysed by UDPglucose--hexose-1-phosphate uridylyltransferase: PCC7424_0267.
- UDP-glucose <=> UDP-alpha-D-galactose (R00291, EC 5.1.3.2). Catalysed by UDP-glucose 4-epimerase: PCC7424_4242.
- D-Glucosamine 6-phosphate => D-Fructose 6-phosphate. D-Glucosamine 6-phosphate + H2O <=> D-Fructose 6-phosphate + Ammonia (R00765, EC 3.5.99.6). Catalysed by glucosamine-6-phosphate deaminase: PCC7424_5244.
- UDP-N-acetyl-alpha-D-glucosamine <=> UDP-N-acetyl-D-mannosamine (R00420, EC 5.1.3.14). Catalysed by UDP-N-acetylglucosamine 2-epimerase (non-hydrolysing): PCC7424_3438.
- N-Acetyl-D-mannosamine 6-phosphate <=> N-Acetyl-D-glucosamine 6-phosphate. N-Acetyl-D-glucosamine 6-phosphate <=> N-Acetyl-D-mannosamine 6-phosphate (R02087, EC 5.1.3.9). Catalysed by N-acylglucosamine-6-phosphate 2-epimerase: PCC7424_5236.
- N-Acetyl-D-glucosamine 6-phosphate => D-Glucosamine 6-phosphate. N-Acetyl-D-glucosamine 6-phosphate + H2O <=> D-Glucosamine 6-phosphate + Acetate (R02059, EC 3.5.1.25). Catalysed by N-acetylglucosamine-6-phosphate deacetylase: PCC7424_2901.
- N-Acetylmuramic acid 6-phosphate <=> N-Acetyl-D-glucosamine 6-phosphate. (R)-Lactate + N-Acetyl-D-glucosamine 6-phosphate <=> N-Acetylmuramic acid 6-phosphate + H2O (R08555, EC 4.2.1.126). Catalysed by N-acetylmuramic acid 6-phosphate etherase: PCC7424_4977.
- alpha-D-Glucose 6-phosphate <=> beta-D-Fructose 6-phosphate (R02740, EC 5.3.1.9). Catalysed by glucose-6-phosphate isomerase: PCC7424_3777.
- alpha-D-Glucose 6-phosphate <=> D-Fructose 6-phosphate (R13199, EC 5.3.1.9). Catalysed by glucose-6-phosphate isomerase: PCC7424_3777.
- D-Glucose 1-phosphate <=> ADP-glucose. ATP + D-Glucose 1-phosphate <=> Diphosphate + ADP-glucose (R00948, EC 2.7.7.27). Catalysed by glucose-1-phosphate adenylyltransferase: PCC7424_0473.
- D-Glucose 1-phosphate => dTDP-glucose. dTTP + D-Glucose 1-phosphate <=> Diphosphate + dTDP-glucose (R02328, EC 2.7.7.24). Catalysed by glucose-1-phosphate thymidylyltransferase: PCC7424_1488.
- UDP-glucose => UDP-6-sulfoquinovose. UDP-glucose + Sulfite <=> UDP-6-sulfoquinovose + H2O (R05775, EC 3.13.1.1). Catalysed by UDP-sulfoquinovose synthase: PCC7424_4915.
- D-Fructose => D-Fructose 6-phosphate. ATP + D-Fructose <=> ADP + D-Fructose 6-phosphate (R00760, EC 2.7.1.4). Catalysed by fructokinase: PCC7424_0266.

Name of this pathway: Amino sugar and nucleotide sugar metabolism - Gloeothece citriformis
KEGG pathway cyc00520
Class: Metabolism > Glycan biosynthesis and metabolism

Modules complete in this genome
- UDP-Glc biosynthesis, Glc => UDP-Glc (M00549)
- UDP-GlcNAc biosynthesis, prokaryotes, Fru-6P => UDP-GlcNAc (M00909)
- UDP-MurNAc biosynthesis, Fru-6P => UDP-MurNAc (M00995)
- GDP-Man biosynthesis, Fru-6P => GDP-Man (M01000)
